Oxidative Phosphorylation in Pseudarthrobacter phenanthrenivorans Sphe3
Subsystem of EMBL GEMs Pseudarthrobacter phenanthrenivorans Sphe3, a genome-scale metabolic model of Pseudarthrobacter phenanthrenivorans Sphe3. It holds 16 reactions and 30 genes.
The model file names no subsystems; reactions are grouped by the subsystem or pathway that their identifiers have in BiGG, VMH, KEGG or MetaCyc, so a group may be only a fragment of its pathway.

1. Glucose dehydrogenase (ubiquinone-8 as acceptor) (periplasm)
   Ubiquinone-8 [cytosol] + D-Glucose [periplasm] + H2O [periplasm] → Ubiquinol-8 [cytosol] + D-Gluconate [periplasm] + H+ [periplasm]
   Genes: WP_081459851.1

2. L-Lactate dehydrogenase (ubiquinone), EC 1.1.2.3
   L-Lactate + Ubiquinone-8 → Pyruvate + Ubiquinol-8  (cytosol)
   Genes: WP_013602268.1

3. Pyruvate oxidase
   H2O + Pyruvate + Ubiquinone-8 → Acetate + CO2 + Ubiquinol-8  (cytosol)
   Genes: WP_013599916.1

4. NADH dehydrogenase (ubiquinone-8 )
   H+ + NADH + Ubiquinone-8 → NAD+ + Ubiquinol-8  (cytosol)
   Genes: WP_013602168.1

5. NADH dehydrogenase (demethylmenaquinone-8 & 0 protons)
   2-Demethylmenaquinone 8 + H+ + NADH → 2-Demethylmenaquinol 8 + NAD+  (cytosol)
   Genes: WP_013602168.1

6. NADPH Quinone Reductase (Ubiquinone-8)
   H+ + NADPH + Ubiquinone-8 → NADP+ + Ubiquinol-8  (cytosol)
   Genes: WP_013600583.1

7. NAD transhydrogenase, EC 1.6.1.3
   NAD+ + NADPH → NADH + NADP+  (cytosol)
   Genes: WP_013602842.1 and WP_013602843.1 and WP_013602844.1

8. Nitrate reductase (Ubiquinol-8)
   2 H+ [cytosol] + Nitrate [cytosol] + Ubiquinol-8 [cytosol] → H2O [cytosol] + Nitrite [cytosol] + Ubiquinone-8 [cytosol] + 2 H+ [extracellular space]
   Genes: WP_013602508.1 and WP_013602509.1 and WP_013602510.1 and WP_095522531.1

9. Nitrite Reductase (NADH), EC 1.7.1.4
   5 H+ + 3 NADH + Nitrite → 2 H2O + 3 NAD+ + Ammonium  (cytosol)
   Genes: (WP_013600380.1 and WP_041652635.1) or (WP_013602196.1 and WP_013602197.1) or (WP_013600379.1 and WP_013600380.1 and WP_013601950.1)

10. QRr
   H+ + NADPH + Ubiquinone → NADP+ + Ubiquinol  (cytosol)
   Genes: WP_013599883.1

11. Thioredoxin reductase (NADPH), EC 1.8.1.9
   H+ + NADPH + Oxidized thioredoxin → NADP+ + Reduced thioredoxin  (cytosol)
   Genes: WP_013599572.1 or WP_013600522.1 or WP_013601214.1 or WP_013602937.1

12. CYO1a
   2 H+ [cytosol] + 2 Ferricytochrome c [cytosol] + Ubiquinol [cytosol] → 2 H+ [extracellular space] + 2 Ferrocytochrome c C42H53FeN8O6S2 [cytosol] + Ubiquinone [cytosol]
   Genes: WP_013601020.1 and WP_013601021.1 and WP_013601022.1

13. CYO1b
   0.5 O2 + 2 Ferrocytochrome c C42H53FeN8O6S2 → H2O + 2 Ferricytochrome c  (cytosol)
   Genes: WP_013600905.1 and WP_013601028.1 and WP_041652063.1 and WP_081459834.1

14. L-Lactate dehydrogenase (menaquinone), EC 1.1.2.3
   L-Lactate + Menaquinone 8 → Menaquinol 8 + Pyruvate  (cytosol)
   Genes: WP_013602268.1

15. Nitrate reductase (Menaquinol-8)
   2 H+ [cytosol] + Menaquinol 8 [cytosol] + Nitrate [cytosol] → H2O [cytosol] + Menaquinone 8 [cytosol] + Nitrite [cytosol] + 2 H+ [extracellular space]
   Genes: WP_013602508.1 and WP_013602509.1 and WP_013602510.1 and WP_095522531.1

16. NADH dehydrogenase (menaquinone-8 & 0 protons)
   H+ + Menaquinone 8 + NADH → Menaquinol 8 + NAD+  (cytosol)
   Genes: WP_013602168.1

Genes: WP_013601020.1, WP_013601021.1, WP_013601022.1, WP_013600905.1, WP_013601028.1, WP_041652063.1, WP_081459834.1, WP_081459851.1, WP_013602268.1, WP_013602168.1, WP_013600583.1, WP_013602842.1, WP_013602843.1, WP_013602844.1, WP_013602508.1, WP_013602509.1, WP_013602510.1, WP_095522531.1, WP_013600380.1, WP_041652635.1, WP_013602196.1, WP_013602197.1, WP_013600379.1, WP_013601950.1, WP_013599916.1, WP_013599883.1, WP_013599572.1, WP_013600522.1, WP_013601214.1, WP_013602937.1